Pathway: Glycolysis / Gluconeogenesis - Hyphomicrobium denitrificans ATCC 51888
KEGG pathway hdn00010
Organism: Hyphomicrobium denitrificans ATCC 51888 (Prokaryotes > Bacteria > Alphaproteobacteria > Hyphomicrobium)
Genes are placed on KEGG's reference pathway by orthology. The organism may not use every step.
Class: Metabolism > Carbohydrate metabolism

Glycolysis is the process of converting glucose into pyruvate and generating small amounts of ATP (energy) and NADH (reducing power). It is a central pathway that produces important precursor metabolites: six-carbon compounds of glucose-6P and fructose-6P and three-carbon compounds of glycerone-P, glyceraldehyde-3P, glycerate-3P, phosphoenolpyruvate, and pyruvate. Acetyl-CoA, another important precursor metabolite, is produced by oxidative decarboxylation of pyruvate. When the enzyme genes of this pathway are examined in completely sequenced genomes, the reaction steps of three-carbon compounds from glycerone-P to pyruvate form a conserved core module, which is found in almost all organisms and which sometimes contains operon structures in bacterial genomes. Gluconeogenesis is a synthesis pathway of glucose from noncarbohydrate precursors. It is essentially a reversal of glycolysis with minor variations of alternative paths.

Gluconeogenesis, oxaloacetate => fructose-6P (module M00003, complete in this genome):
1. Oxaloacetate => Phosphoenolpyruvate. ATP + Oxaloacetate <=> ADP + Phosphoenolpyruvate + CO2 (R00341, EC 4.1.1.49). Catalysed by phosphoenolpyruvate carboxykinase (ATP): Hden_2298.
2. Phosphoenolpyruvate <=> 2-Phospho-D-glycerate. 2-Phospho-D-glycerate <=> Phosphoenolpyruvate + H2O (R00658, EC 4.2.1.11). Catalysed by enolase 1/2/3: Hden_1768.
3. 2-Phospho-D-glycerate <=> 3-Phospho-D-glycerate (R01518, EC 5.4.2.11). Catalysed by 2,3-bisphosphoglycerate-dependent phosphoglycerate mutase: Hden_3325.
4. 3-Phospho-D-glycerate <=> 3-Phospho-D-glyceroyl phosphate. ATP + 3-Phospho-D-glycerate <=> ADP + 3-Phospho-D-glyceroyl phosphate (R01512, EC 2.7.2.3). Catalysed by phosphoglycerate kinase: Hden_1623.
5. 3-Phospho-D-glyceroyl phosphate <=> D-Glyceraldehyde 3-phosphate. D-Glyceraldehyde 3-phosphate + Orthophosphate + NAD+ <=> 3-Phospho-D-glyceroyl phosphate + NADH + H+ (R01061, EC 1.2.1.12). Catalysed by glyceraldehyde 3-phosphate dehydrogenase (phosphorylating): Hden_2446.
6. D-Glyceraldehyde 3-phosphate <=> Glycerone phosphate (R01015, EC 5.3.1.1). Catalysed by triosephosphate isomerase (TIM): Hden_1448.
7. Glycerone phosphate + D-Glyceraldehyde 3-phosphate <=> D-Fructose 1,6-bisphosphate. D-Fructose 1,6-bisphosphate <=> Glycerone phosphate + D-Glyceraldehyde 3-phosphate (R01068, EC 4.1.2.13). Catalysed by fructose-bisphosphate aldolase, class I: Hden_2447.
8. D-Fructose 1,6-bisphosphate => D-Fructose 6-phosphate. D-Fructose 1,6-bisphosphate + H2O <=> D-Fructose 6-phosphate + Orthophosphate (R00762, EC 3.1.3.11). Catalysed by fructose-1,6-bisphosphatase I: Hden_3131; fructose-1,6-bisphosphatase II / sedoheptulose-1,7-bisphosphatase: Hden_1524.

Pyruvate oxidation, pyruvate => acetyl-CoA (module M00307, complete in this genome):
1. Pyruvate + Thiamin diphosphate => 2-(alpha-Hydroxyethyl)thiamine diphosphate. Pyruvate + Thiamin diphosphate <=> 2-(alpha-Hydroxyethyl)thiamine diphosphate + CO2 (R00014, EC 1.2.4.1). Catalysed by pyruvate dehydrogenase E1 component: Hden_0894.
2. 2-(alpha-Hydroxyethyl)thiamine diphosphate + Enzyme N6-(lipoyl)lysine <=> [Dihydrolipoyllysine-residue acetyltransferase] S-acetyldihydrolipoyllysine + Thiamin diphosphate (R03270, EC 1.2.4.1). Catalysed by pyruvate dehydrogenase E1 component: Hden_0894.
3. [Dihydrolipoyllysine-residue acetyltransferase] S-acetyldihydrolipoyllysine <=> Acetyl-CoA + Enzyme N6-(dihydrolipoyl)lysine. Acetyl-CoA + Enzyme N6-(dihydrolipoyl)lysine <=> CoA + [Dihydrolipoyllysine-residue acetyltransferase] S-acetyldihydrolipoyllysine (R02569, EC 2.3.1.12). Catalysed by pyruvate dehydrogenase E2 component (dihydrolipoyllysine-residue acetyltransferase): Hden_0786, Hden_0895.
* Alternative to steps 1-3: Pyruvate => Acetyl-CoA. Pyruvate + CoA + NAD+ <=> Acetyl-CoA + CO2 + NADH + H+ (R00209, EC 1.2.1.104). Catalysed by pyruvate dehydrogenase E1 component: Hden_0894; dihydrolipoyl dehydrogenase: Hden_0791, Hden_0896, Hden_1300, Hden_3225; pyruvate dehydrogenase E2 component (dihydrolipoyllysine-residue acetyltransferase): Hden_0786, Hden_0895.
4. Enzyme N6-(dihydrolipoyl)lysine <=> Enzyme N6-(lipoyl)lysine. Enzyme N6-(dihydrolipoyl)lysine + NAD+ <=> Enzyme N6-(lipoyl)lysine + NADH + H+ (R07618, EC 1.8.1.4). Catalysed by dihydrolipoyl dehydrogenase: Hden_0791, Hden_0896, Hden_1300, Hden_3225.

Glycolysis (Embden-Meyerhof pathway), glucose => pyruvate (module M00001, partly present):
1. alpha-D-Glucose => alpha-D-Glucose 6-phosphate. Polyphosphate + alpha-D-Glucose <=> Polyphosphate + alpha-D-Glucose 6-phosphate (R02189, EC 2.7.1.63). Catalysed by polyphosphate glucokinase: Hden_1360.
2. alpha-D-Glucose 6-phosphate <=> D-Fructose 6-phosphate (R13199, EC 5.3.1.9). Catalysed by glucose-6-phosphate isomerase: Hden_2602.
3. D-Fructose 6-phosphate => D-Fructose 1,6-bisphosphate. Reaction R00756 or R05805. No gene is listed for this step.
4. D-Fructose 1,6-bisphosphate <=> Glycerone phosphate + D-Glyceraldehyde 3-phosphate. Reaction R01068 (Hden_2447), as in step 7 of module M00003.
5. Glycerone phosphate <=> D-Glyceraldehyde 3-phosphate. Reaction R01015 (Hden_1448), as in step 6 of module M00003.
6. D-Glyceraldehyde 3-phosphate <=> 3-Phospho-D-glyceroyl phosphate. Reaction R01061 (Hden_2446), as in step 5 of module M00003.
7. 3-Phospho-D-glyceroyl phosphate <=> 3-Phospho-D-glycerate. Reaction R01512 (Hden_1623), as in step 4 of module M00003.
8. 3-Phospho-D-glycerate <=> 2-Phospho-D-glycerate. Reaction R01518 (Hden_3325), as in step 3 of module M00003.
9. 2-Phospho-D-glycerate <=> Phosphoenolpyruvate. Reaction R00658 (Hden_1768), as in step 2 of module M00003.
10. Phosphoenolpyruvate => Pyruvate. ATP + Pyruvate <=> ADP + Phosphoenolpyruvate (R00200, EC 2.7.1.40). Catalysed by pyruvate kinase: Hden_2644.

Further reactions:
* beta-D-Glucose => beta-D-Glucose 6-phosphate. Polyphosphate + beta-D-Glucose <=> Polyphosphate + beta-D-Glucose 6-phosphate (R02187, EC 2.7.1.63). Catalysed by polyphosphate glucokinase: Hden_1360.
* alpha-D-Glucose 6-phosphate <=> beta-D-Glucose 6-phosphate (R02739, EC 5.3.1.9). Catalysed by glucose-6-phosphate isomerase: Hden_2602.
* alpha-D-Glucose 6-phosphate <=> beta-D-Fructose 6-phosphate (R02740, EC 5.3.1.9). Catalysed by glucose-6-phosphate isomerase: Hden_2602.
* Pyruvate <=> Phosphoenolpyruvate. ATP + Pyruvate + Orthophosphate <=> AMP + Phosphoenolpyruvate + Diphosphate (R00206, EC 2.7.9.1). Catalysed by pyruvate, orthophosphate dikinase: Hden_2002.
* Acetate => Acetyl-CoA. ATP + Acetate + CoA <=> AMP + Diphosphate + Acetyl-CoA (R00235, EC 6.2.1.1). Catalysed by acetyl-CoA synthetase: Hden_1655, Hden_3455.
* Acetaldehyde <=> Acetate. Acetaldehyde + NADP+ + H2O <=> Acetate + NADPH + H+ (R00711, EC 1.2.1.-). Catalysed by aldehyde dehydrogenase: Hden_2315.
* Ethanol <=> Acetaldehyde. Ethanol + NADP+ <=> Acetaldehyde + NADPH + H+ (R00746, EC 1.1.1.2). Catalysed by alcohol/geraniol dehydrogenase (NADP+): Hden_2510.
* D-Glucose 1-phosphate <=> alpha-D-Glucose 6-phosphate (R00959, EC 5.4.2.2). Catalysed by phosphomannomutase / phosphoglucomutase: Hden_1865.
* Ethanol <=> Acetaldehyde. Ethanol + 2 Ferricytochrome c <=> 2 Ferrocytochrome c + Acetaldehyde + 2 H+ (R05198, EC 1.1.2.8). Catalysed by alcohol dehydrogenase (cytochrome c): Hden_0340, Hden_0783, Hden_0796.
* Ethanol <=> Acetaldehyde. Ethanol + 2 Ferricytochrome cL <=> Acetaldehyde + 2 Ferrocytochrome cL + 2 H+ (R09127, EC 1.1.2.7). Catalysed by methanol dehydrogenase (cytochrome c) subunit 1: Hden_1323; methanol dehydrogenase (cytochrome c) subunit 2: Hden_1320.

Modules complete in this genome:
* Glycolysis, core module involving three-carbon compounds (M00002)
* Gluconeogenesis, oxaloacetate => fructose-6P (M00003)
* Pyruvate oxidation, pyruvate => acetyl-CoA (M00307)
